C5-Branched dibasic acid metabolism - Anaerocellum diazotrophicum
KEGG pathway cdia00660
Organism: Anaerocellum diazotrophicum (Prokaryotes > Bacteria > other Bacillota > Caldicellulosiruptor)
The steps and any description are KEGG's general ones. This genome's genes are matched to them by orthology.
Only part of this genome's gene assignments is listed here.
Class: Metabolism > Carbohydrate metabolism

## Isoleucine biosynthesis, pyruvate => 2-oxobutanoate (module M00535, partly present)
(1) Pyruvate => (R)-2-Methylmalate. Reaction R07399.
(2) (R)-2-Methylmalate <=> 2-Methylmaleate. (R)-2-Methylmalate <=> 2-Methylmaleate + H2O (R03896, EC 4.2.1.35). Catalysed by 3-isopropylmalate/(R)-2-methylmalate dehydratase large subunit: leuC (CaldiYA01_04870); 3-isopropylmalate/(R)-2-methylmalate dehydratase small subunit: CaldiYA01_04880.
(3) 2-Methylmaleate <=> D-erythro-3-Methylmalate. 2-Methylmaleate + H2O <=> D-erythro-3-Methylmalate (R03898, EC 4.2.1.35). Catalysed by 3-isopropylmalate/(R)-2-methylmalate dehydratase large subunit: leuC; 3-isopropylmalate/(R)-2-methylmalate dehydratase small subunit: CaldiYA01_04880.
(4) D-erythro-3-Methylmalate <=> 2-Oxobutanoate. 2-Oxobutanoate + CO2 + NADH + H+ <=> D-erythro-3-Methylmalate + NAD+ (R00994, EC 1.1.1.85). Catalysed by 3-isopropylmalate dehydrogenase: leuB (CaldiYA01_04890).

## Further reactions
- Pyruvate => (S)-2-Acetolactate. (S)-2-Acetolactate + CO2 <=> 2 Pyruvate (R00226, EC 2.2.1.6). Catalysed by acetolactate synthase I/II/III large subunit: ilvB_1 (CaldiYA01_17870), ilvB_2 (CaldiYA01_19630); acetolactate synthase I/III small subunit: CaldiYA01_19620.
